Osmoregulated periplasmic glucan (OPG) biosynthesis in Gluconobacter kanchanaburiensis NBRC 103587

Class: Glycan metabolism. Proteins placed by automatic annotation (unreviewed entries).

Other members. Genes: opgG (GKA01_20190, A0A511BAP0)
